AMP biosynthesis via de novo pathway in Caballeronia fortuita

Class: Purine metabolism. Proteins placed by automatic annotation (unreviewed entries).

Sub-pathway: AMP from IMP
Step 1 of 2: adenylosuccinate synthase (EC 6.3.4.4). Genes: purA (AWB77_06439, A0A158E7K4)
  IMP + L-aspartate + GTP = N(6)-(1,2-dicarboxyethyl)-AMP + GDP + phosphate + 2 H(+) [RHEA:15753]
Step 2 of 2: adenylosuccinate lyase (EC 4.3.2.2). Genes: AWB77_03156 (A0A158BR55)
  (2S)-2-[5-amino-1-(5-phospho-beta-D-ribosyl)imidazole-4-carboxamido]succinate = 5-amino-1-(5-phospho-beta-D-ribosyl)imidazole-4-carboxamide + fumarate [RHEA:23920]
  N(6)-(1,2-dicarboxyethyl)-AMP = fumarate + AMP [RHEA:16853]
